AGORA2 Klebsiella michiganensis 10 5250: NAD metabolism
Organism: Klebsiella michiganensis 10 5250
19 reactions and 18 genes.
Reactions are grouped by the subsystem they have in other AGORA2 strains.

1. L-aspartate oxidase, EC 1.4.3.16
   L-aspartate + H2O + O2 → Hydrogen peroxide + Ammonium + Oxaloacetate  (cytoplasm)
   Genes: Klebsiella_michiganensis_10_5250__.RAST.CDS.2053

2. L-aspartate oxidase, EC 1.4.3.16
   L-aspartate + Fumarate → H+ + Iminoaspartate + Succinate  (cytoplasm)

3. quinolinate synthase, EC 4.1.99.-
   Dihydroxyacetone phosphate + Iminoaspartate → 2 H2O + phosphate + quinolinate(2-)  (cytoplasm)
   Genes: Klebsiella_michiganensis_10_5250__.RAST.CDS.5111

4. Nicotinate-Nucleotide Diphosphorylase (Carboxylating), EC 2.4.2.19
   2 H+ + 5-Phospho-alpha-D-ribose 1-diphosphate + quinolinate(2-) → CO2 + Nicotinate D-ribonucleotide + Diphosphate  (cytoplasm)
   Genes: Klebsiella_michiganensis_10_5250__.RAST.CDS.4320

5. Nicotinate-Nucleotide Adenylyltransferase, EC 2.7.7.1, 2.7.7.18
   ATP + H+ + Nicotinate D-ribonucleotide → Deamino-NAD+ + Diphosphate  (cytoplasm)
   Genes: Klebsiella_michiganensis_10_5250__.RAST.CDS.5007

6. NAD synthase (nh3), EC 6.3.1.5, 6.3.5.1
   ATP + Deamino-NAD+ + Ammonium → AMP + H+ + NAD+ + Diphosphate  (cytoplasm)
   Genes: Klebsiella_michiganensis_10_5250__.RAST.CDS.988

7. Nicotinate-nucleotide dimethylbenzimidazole phosphoribosyltransferase, EC 2.4.2.21
   5,6-Dimethylbenzimidazole + Nicotinate D-ribonucleotide → N1-(5-Phospho-alpha-D-ribosyl)-5,6-dimethylbenzimidazole + H+ + Nicotinate  (cytoplasm)
   Genes: Klebsiella_michiganensis_10_5250__.RAST.CDS.2336

8. NAPRTase, EC 2.4.2.11
   H+ + Nicotinate + 5-Phospho-alpha-D-ribose 1-diphosphate → Nicotinate D-ribonucleotide + Diphosphate  (cytoplasm)
   Genes: Klebsiella_michiganensis_10_5250__.RAST.CDS.5329

9. Nicotinate D-Ribonucleotide Phosphohydrolase, EC 3.1.3.-, 3.1.3.5
   H2O + Nicotinate D-ribonucleotide → Nicotinate D-ribonucleoside + phosphate  (cytoplasm)
   Genes: Klebsiella_michiganensis_10_5250__.RAST.CDS.4772

10. nucleotide phosphatase, EC 2.4.2.1
   H+ + Nicotinate + alpha-D-Ribose 1-phosphate ⇌ Nicotinate D-ribonucleoside + phosphate  (cytoplasm)
   Genes: Klebsiella_michiganensis_10_5250__.RAST.CDS.4178 or Klebsiella_michiganensis_10_5250__.RAST.CDS.5681

11. L-aspartate oxidase, EC 1.4.3.16
   L-aspartate + O2 → Hydrogen peroxide + H+ + Iminoaspartate  (cytoplasm)
   Genes: Klebsiella_michiganensis_10_5250__.RAST.CDS.2053

12. NAD Kinase, EC 2.7.1.23
   ATP + NAD+ → ADP + H+ + NADP+  (cytoplasm)
   Genes: Klebsiella_michiganensis_10_5250__.RAST.CDS.2092

13. NAD kinase (dTTP), EC 2.7.1.23
   dTTP + NAD+ → dTDP + H+ + NADP+  (cytoplasm)
   Genes: Klebsiella_michiganensis_10_5250__.RAST.CDS.2092

14. NAD(P) transhydrogenase (B-specific), EC 1.6.1.1
   NAD+ + NADPH ⇌ NADH + NADP+  (cytoplasm)
   Genes: Klebsiella_michiganensis_10_5250__.RAST.CDS.3551 or Klebsiella_michiganensis_10_5250__.RAST.CDS.228 or Klebsiella_michiganensis_10_5250__.RAST.CDS.229

15. nicotinamide-nucleotide adenylyltransferase, EC 2.7.7.1, 2.7.7.18
   ATP + H+ + NMN → NAD+ + Diphosphate  (cytoplasm)
   Genes: Klebsiella_michiganensis_10_5250__.RAST.CDS.4183

16. NMN phosphatase, EC 3.1.3.2
   ADP + H+ + NMN → ATP + N-Ribosylnicotinamide  (cytoplasm)
   Genes: Klebsiella_michiganensis_10_5250__.RAST.CDS.4183

17. Purine-Nucleoside Phosphorylase, EC 2.4.2.-, 2.4.2.1
   phosphate + N-Ribosylnicotinamide ⇌ H+ + Nicotinamide + alpha-D-Ribose 1-phosphate  (cytoplasm)
   Genes: Klebsiella_michiganensis_10_5250__.RAST.CDS.5681 or Klebsiella_michiganensis_10_5250__.RAST.CDS.4178 or Klebsiella_michiganensis_10_5250__.RAST.CDS.3570

18. Nicotinamide Ribotide (NMN) Synthetase, EC 2.4.2.12
   H+ + Nicotinamide + 5-Phospho-alpha-D-ribose 1-diphosphate → NMN + Diphosphate  (cytoplasm)
   Genes: Klebsiella_michiganensis_10_5250__.RAST.CDS.2961

19. nicotinamidase, EC 3.5.1.19
   H2O + Nicotinamide → Nicotinate + Ammonium  (cytoplasm)
   Genes: Klebsiella_michiganensis_10_5250__.RAST.CDS.1016